Organism: Prasinoderma coloniale
Source: MapMan bin assignment (PLAZA 5.0)

Genes assigned to this bin (1):
- PRCOL_00004240

MapMan bin: Amino acid metabolism > biosynthesis > serine family > glycine > serine hydroxymethyltransferase (SHM)
Identifier: 4.1.4.3.1
Parent bin: Amino acid metabolism > biosynthesis > serine family > glycine
